Chromatin organisation > nucleosome remodeling > ETL1 chromatin remodeling complex
Capsicum annuum, MapMan bin assignment (PLAZA 5.0)

Identifier: 12.4.6
Parent bin: Chromatin organisation > nucleosome remodeling
Child terms with annotated genes: Chromatin organisation > nucleosome remodeling > ETL1 chromatin remodeling complex > ATPase component Etl1 (1)

Chromatin organisation > nucleosome remodeling > ETL1 chromatin remodeling complex > ATPase component Etl1 (1):
CAN.G157.31
